L-arginine biosynthesis in Actinacidiphila guanduensis

Class: Amino-acid biosynthesis. Proteins placed by automatic annotation (unreviewed entries).

Sub-pathway: N(2)-acetyl-L-ornithine from L-glutamate
Step 1 of 4: amino-acid N-acetyltransferase (EC 2.3.1.1); glutamate N-acetyltransferase (EC 2.3.1.35). Genes: argJ (SAMN05216259_11168, A0A1H0L3P0)
  L-glutamate + acetyl-CoA = N-acetyl-L-glutamate + CoA + H(+) [RHEA:24292]
  N(2)-acetyl-L-ornithine + L-glutamate = N-acetyl-L-glutamate + L-ornithine [RHEA:15349]
Step 2 of 4: acetylglutamate kinase (EC 2.7.2.8). Genes: argB (SAMN05216259_11167, A0A1H0L2X3)
  N-acetyl-L-glutamate + ATP = N-acetyl-L-glutamyl 5-phosphate + ADP [RHEA:14629]
Step 3 of 4: N-acetyl-gamma-glutamyl-phosphate reductase (EC 1.2.1.38). Genes: argC (SAMN05216259_11169, A0A1H0L3S7)
  N-acetyl-L-glutamate 5-semialdehyde + phosphate + NADP(+) = N-acetyl-L-glutamyl 5-phosphate + NADPH + H(+) [RHEA:21588]
Step 4 of 4: acetylornithine transaminase (EC 2.6.1.11). Genes: argD (SAMN05216259_11166, A0A1H0L3I9)
  N(2)-acetyl-L-ornithine + 2-oxoglutarate = N-acetyl-L-glutamate 5-semialdehyde + L-glutamate [RHEA:18049]

Sub-pathway: carbamoyl phosphate from bicarbonate
Step 1 of 1: carbamoyl-phosphate synthase (glutamine-hydrolyzing) (EC 6.3.5.5). Genes: carA (SAMN05216259_11883, A0A1H0QDX4)
  hydrogencarbonate + L-glutamine + 2 ATP + H2O = carbamoyl phosphate + L-glutamate + 2 ADP + phosphate + 2 H(+) [RHEA:18633]
  L-glutamine + H2O = L-glutamate + NH4(+) [RHEA:15889]
Step 1 of 1: carbamoyl-phosphate synthase (glutamine-hydrolyzing) (EC 6.3.5.5); carbamoyl-phosphate synthase (ammonia) (EC 6.3.4.16). Genes: carB (SAMN05216259_11882, A0A1H0QFN2)
  hydrogencarbonate + L-glutamine + 2 ATP + H2O = carbamoyl phosphate + L-glutamate + 2 ADP + phosphate + 2 H(+) [RHEA:18633]
  hydrogencarbonate + NH4(+) + 2 ATP = carbamoyl phosphate + 2 ADP + phosphate + 2 H(+) [RHEA:18029]

Sub-pathway: L-arginine from L-ornithine and carbamoyl phosphate
Step 2 of 3: argininosuccinate synthase (EC 6.3.4.5). Genes: argG (SAMN05216259_101128, A0A1G9V507)
  L-citrulline + L-aspartate + ATP = 2-(N(omega)-L-arginino)succinate + AMP + diphosphate + H(+) [RHEA:10932]
Step 3 of 3: argininosuccinate lyase (EC 4.3.2.1). Genes: argH (SAMN05216259_11164, A0A1H0L3C2)
  2-(N(omega)-L-arginino)succinate = fumarate + L-arginine [RHEA:24020]

Not placed at a step:
Other members. Genes: argR (SAMN05216259_11165, A0A1H0L3L3)
